Aromatic Compound degradation in Lysobacter capsici 55
Subsystem of EMBL GEMs Lysobacter capsici 55, a genome-scale metabolic model of Lysobacter capsici 55. It holds 5 reactions and 2 genes.
The model file names no subsystems; reactions are grouped by the subsystem or pathway that their identifiers have in BiGG, VMH, KEGG or MetaCyc, so a group may be only a fragment of its pathway.

reaction | equation | compartment | EC | gene rule | PMID
Benzoylsuccinyl-CoA thiolase | CoA + 4 H+ + O-Succinylbenzoyl-CoA <-> Succinyl-CoA + Benzoyl-CoA | cytosol | - | - | -
Succinyl:benzoate CoA transferase | 4 H+ + Succinyl-CoA + Benzoate <-> Succinate + Benzoyl-CoA | cytosol | - | WP_057922100.1 | -
Succinyl:4-hydroxybenzoate CoA transferase | 4-Hydroxybenzoate + Succinyl-CoA <-> Succinate + 4 hydroxybenoyl CoA | cytosol | - | WP_057922100.1 | -
Benzaldehyde dehydrogenase | H2O + NAD+ + Benzaldehyde -> 2 H+ + NADH + Benzoate | cytosol | 1.2.1.29 | WP_057922032.1 | -
VNDH 2 | H2O + NAD+ + 4-Hydroxybenzaldehyde -> 4-Hydroxybenzoate + 2 H+ + NADH | cytosol | 1.2.1.64 | WP_057922032.1 | -